MapMan bin: Coenzyme metabolism > FMN/FAD biosynthesis > bifunctional GTP cyclohydrolase II (RibA) and DHBP synthase (RibB)
Species: Lolium perenne
Database: MapMan bin assignment (PLAZA 5.0)
Identifier: 7.10.3
Parent bin: Coenzyme metabolism > FMN/FAD biosynthesis

Genes assigned to this bin (1):
- V3.Lp_chr7_0.1G5018
